Malonyl-CoA biosynthesis in Flavobacterium microcysteis

Class: Lipid metabolism. Proteins placed by automatic annotation (unreviewed entries).

Sub-pathway: malonyl-CoA from acetyl-CoA
Step 1 of 1: biotin carboxylase (EC 6.3.4.14). Genes: accC (FJA49_14100, A0A501PYP0)
  N(6)-biotinyl-L-lysyl-[protein] + hydrogencarbonate + ATP = N(6)-carboxybiotinyl-L-lysyl-[protein] + ADP + phosphate + H(+) [RHEA:13501]
Step 1 of 1: acetyl-CoA carboxytransferase (EC 2.1.3.15). Genes: accD (FJA49_09410, A0A501Q8B4), accA (FJA49_01660, A0A501QLR6)
  N(6)-carboxybiotinyl-L-lysyl-[protein] + acetyl-CoA = N(6)-biotinyl-L-lysyl-[protein] + malonyl-CoA [RHEA:54728]
